One subsystem of AGORA2 Intestinibacter bartlettii ERR1022418, a genome-scale metabolic model of Intestinibacter bartlettii ERR1022418, version 2.01: 41 reactions and 23 genes.
Reactions are grouped by the subsystem they have in other AGORA2 strains.

1. 2,3-Cyclic UMP 3-nucleotidohydrolase, EC 3.1.4.16
   2,3-cyclic UMP(1-) + H2O → 3-UMP(2-) + H+  (cytoplasm)
   Genes: ERR1022418.contigs.RAST.CDS.1452
   MetaNetX MNXR34

2. 2,3-Cyclic CMP 3-nucleotidohydrolase, EC 3.1.4.16
   2,3-Cyclic CMP + H2O → 3-cmp + H+  (cytoplasm)
   Genes: ERR1022418.contigs.RAST.CDS.1452
   MetaNetX MNXR35

3. 2,3-Cyclic AMP 3-nucleotidohydrolase, EC 3.1.4.16
   2,3-Cyclic AMP + H2O → 3-AMP(2-) + H+  (cytoplasm)
   Genes: ERR1022418.contigs.RAST.CDS.1452
   MetaNetX MNXR36

4. 2,3-Cyclic GMP 3-nucleotidohydrolase, EC 3.1.4.16
   2,3-Cyclic GMP + H2O → 3-GMP + H+  (cytoplasm)
   Genes: ERR1022418.contigs.RAST.CDS.1452
   MetaNetX MNXR37

5. Adenylate Kinase, EC 2.7.4.3
   AMP + ATP ⇌ 2 ADP  (cytoplasm)
   Genes: ERR1022418.contigs.RAST.CDS.87
   Rhea 12976; KEGG R00127; MetaNetX MNXR95450

6. adenylate kinase (Inorganic triphosphate), EC 2.7.4.3
   AMP + triphosphate(5-) ⇌ ADP + Diphosphate  (cytoplasm)
   Genes: ERR1022418.contigs.RAST.CDS.87
   MetaNetX MNXR480

7. ADPribose Diphosphatase, EC 3.6.1.13
   ADPribose + H2O → AMP + 2 H+ + alpha-D-Ribose 5-phosphate  (cytoplasm)
   Genes: ERR1022418.contigs.RAST.CDS.2295 or ERR1022418.contigs.RAST.CDS.2899
   MetaNetX MNXR95480

8. Adenylosuccinate Synthase, EC 6.3.4.4
   L-aspartate + GTP + IMP → N6-(1,2-Dicarboxyethyl)-AMP + GDP + 2 H+ + phosphate  (cytoplasm)
   Genes: ERR1022418.contigs.RAST.CDS.153
   Rhea 15756; KEGG R01135; MetaNetX MNXR95495

9. 3, 5-Bisphosphate Nucleotidase, EC 3.1.3.7, 3.1.3.97
   H2O + adenosine 3,5-bismonophosphate(4-) → AMP + phosphate  (cytoplasm)
   Rhea 10043; KEGG R00188; MetaNetX MNXR96321

10. ATPcytidine 5-Phosphotransferase, EC 2.7.1.213, 2.7.1.48
   ATP + Cytidine → ADP + CMP + H+  (cytoplasm)
   Genes: ERR1022418.contigs.RAST.CDS.1590 or ERR1022418.contigs.RAST.CDS.495
   Rhea 24677; KEGG R00513; MetaNetX MNXR97041

11. cytidine kinase (GTP), EC 2.7.1.213, 2.7.1.48
   Cytidine + GTP → CMP + GDP + H+  (cytoplasm)
   Genes: ERR1022418.contigs.RAST.CDS.1590 or ERR1022418.contigs.RAST.CDS.495
   Rhea 28165; KEGG R00517; MetaNetX MNXR97042

12. ITPcytidine 5-phosphotransferase, EC 2.7.4.14
   Cytidine + ITP(3-) → CMP + H+ + IDP(3-)  (cytoplasm)
   Genes: ERR1022418.contigs.RAST.CDS.2182 or ERR1022418.contigs.RAST.CDS.2437
   MetaNetX MNXR73711

13. Cytidylate Kinase (CMP), EC 2.7.4.14, 2.7.4.25
   ATP + CMP ⇌ ADP + CDP  (cytoplasm)
   Genes: ERR1022418.contigs.RAST.CDS.2182 or ERR1022418.contigs.RAST.CDS.2437
   Rhea 11603; KEGG R00512; MetaNetX MNXR97047

14. Ribonucleoside-Diphosphate Reductase (CDP), EC 1.17.4.1
   CDP + Reduced thioredoxin → dCDP + H2O + Oxidized thioredoxin  (cytoplasm)
   Genes: ERR1022418.contigs.RAST.CDS.2190 and ERR1022418.contigs.RAST.CDS.2189 and unknown gene
   KEGG R02024; MetaNetX MNXR104064

15. Cytidylate Kinase (dCMP), EC 2.7.4.13, 2.7.4.14, 2.7.4.25
   ATP + dCMP ⇌ ADP + dCDP  (cytoplasm)
   Genes: ERR1022418.contigs.RAST.CDS.2182 or ERR1022418.contigs.RAST.CDS.2437
   Rhea 25097; KEGG R01665; MetaNetX MNXR97053

16. Deoxyguanylate Kinase (dGMP:ATP), EC 2.7.4.12, 2.7.4.13, 2.7.4.8
   ATP + dGMP ⇌ ADP + dGDP  (cytoplasm)
   Genes: ERR1022418.contigs.RAST.CDS.2831
   Rhea 12700; KEGG R02090; MetaNetX MNXR97320

17. Deoxyuridine Kinase (ATP:Deoxyuridine), EC 2.7.1.145, 2.7.1.21
   ATP + Deoxyuridine → ADP + dUMP + H+  (cytoplasm)
   Genes: ERR1022418.contigs.RAST.CDS.2464
   Rhea 28209; KEGG R02099; MetaNetX MNXR97817

18. Deoxyuridine Phosphorylase, EC 2.4.2.1, 2.4.2.2, 2.4.2.3, 2.4.2.4
   Deoxyuridine + phosphate ⇌ 2-Deoxy-D-ribose 1-phosphate + uracil  (cytoplasm)
   Genes: ERR1022418.contigs.RAST.CDS.2500 or ERR1022418.contigs.RAST.CDS.872
   Rhea 22827; KEGG R02484; MetaNetX MNXR97818

19. IMP Dehydrogenase, EC 1.1.1.205
   H2O + IMP + NAD+ → H+ + NADH + Xanthosine 5-phosphate  (cytoplasm)
   Genes: ERR1022418.contigs.RAST.CDS.863 or ERR1022418.contigs.RAST.CDS.698
   Rhea 11711; KEGG R01130; MetaNetX MNXR100830

20. GMP Synthase, EC 6.3.5.2
   ATP + L-glutamine + H2O + Xanthosine 5-phosphate → AMP + L-glutamate + GMP + 2 H+ + Diphosphate  (cytoplasm)
   Genes: ERR1022418.contigs.RAST.CDS.862
   Rhea 11683; KEGG R01231; MetaNetX MNXR100384

21. Guanylate Kinase (GMP:ATP), EC 2.7.4.8
   ATP + GMP ⇌ ADP + GDP  (cytoplasm)
   Genes: ERR1022418.contigs.RAST.CDS.2831
   Rhea 20783; KEGG R00332; MetaNetX MNXR100144

22. guanylate kinase (GMPdATP), EC 2.7.4.8
   dATP + GMP ⇌ dADP + GDP  (cytoplasm)
   Genes: ERR1022418.contigs.RAST.CDS.2831
   MetaNetX MNXR69139

23. ATP:AMP Phosphotransferase Ec:2.7.4.11
   ATP + dAMP(2-) ⇌ ADP + dADP  (cytoplasm)
   Genes: ERR1022418.contigs.RAST.CDS.87
   MetaNetX MNXR68634

24. Nucleoside-Diphosphate Kinase (ATP:GDP), EC 2.7.4.6
   ATP + GDP ⇌ ADP + GTP  (cytoplasm)
   Rhea 27689; KEGG R00330; MetaNetX MNXR96119

25. Nucleoside-Diphosphate Kinase (ATP:UDP), EC 2.7.4.6
   ATP + UDP ⇌ ADP + UTP  (cytoplasm)
   Rhea 25101; KEGG R00156; MetaNetX MNXR101935

26. CTP Synthase (NH3), EC 6.3.4.2
   ATP + Ammonium + UTP → ADP + CTP + 2 H+ + phosphate  (cytoplasm)
   Genes: ERR1022418.contigs.RAST.CDS.647
   Rhea 16600; KEGG R00571; MetaNetX MNXR96944

27. ribonucleoside-triphosphate reductase (CTP), EC 1.17.4.2
   CTP + Reduced thioredoxin → dCTP + H2O + Oxidized thioredoxin  (cytoplasm)
   Genes: ERR1022418.contigs.RAST.CDS.49 or ERR1022418.contigs.RAST.CDS.5
   KEGG R02022; MetaNetX MNXR104076

28. UTPcytidine 5-phosphotransferase, EC 2.7.1.48
   Cytidine + UTP → CMP + H+ + UDP  (cytoplasm)
   Genes: ERR1022418.contigs.RAST.CDS.1590 or ERR1022418.contigs.RAST.CDS.495
   MetaNetX MNXR73672

29. ribonucleoside-triphosphate reductase (UTP), EC 1.17.4.2
   Reduced thioredoxin + UTP → dUTP + H2O + Oxidized thioredoxin  (cytoplasm)
   Genes: ERR1022418.contigs.RAST.CDS.5 or ERR1022418.contigs.RAST.CDS.49
   KEGG R02023; MetaNetX MNXR104079

30. guanosine-3,5-bis(diphosphate) 3-diphosphatase, EC 3.1.7.2
   H2O + Guanosine 3,5-bis(diphosphate) → GDP + Diphosphate  (cytoplasm)
   Genes: ERR1022418.contigs.RAST.CDS.1892
   MetaNetX MNXR69771

31. Purine-Nucleoside Phosphorylase (Adenosine), EC 2.4.2.1
   Adenosine + phosphate ⇌ Adenine + alpha-D-Ribose 1-phosphate  (cytoplasm)
   Genes: ERR1022418.contigs.RAST.CDS.2500
   Rhea 27645; KEGG R01561; MetaNetX MNXR103343

32. Purine-Nucleoside Phosphorylase (Xanthosine), EC 2.4.2.-, 2.4.2.1
   phosphate + xanthosine ⇌ alpha-D-Ribose 1-phosphate + Xanthine  (cytoplasm)
   Genes: ERR1022418.contigs.RAST.CDS.2500
   Rhea 27641; KEGG R02297; MetaNetX MNXR103349

33. Ribonucleoside-Diphosphate Reductase (ADP), EC 1.17.4.1
   ADP + Reduced thioredoxin → dADP + H2O + Oxidized thioredoxin  (cytoplasm)
   Genes: ERR1022418.contigs.RAST.CDS.2190 and unknown gene and ERR1022418.contigs.RAST.CDS.2189
   KEGG R02017; MetaNetX MNXR104060

34. Ribonucleoside-Diphosphate Reductase (GDP), EC 1.17.4.1
   GDP + Reduced thioredoxin → dGDP + H2O + Oxidized thioredoxin  (cytoplasm)
   Genes: ERR1022418.contigs.RAST.CDS.2189 and unknown gene and ERR1022418.contigs.RAST.CDS.2190
   KEGG R02019; MetaNetX MNXR104062

35. Ribonucleoside-Diphosphate Reductase (UDP), EC 1.17.4.1
   Reduced thioredoxin + UDP → dUDP + H2O + Oxidized thioredoxin  (cytoplasm)
   Genes: ERR1022418.contigs.RAST.CDS.2189 and unknown gene and ERR1022418.contigs.RAST.CDS.2190
   KEGG R02018; MetaNetX MNXR104066

36. ribonucleoside-triphosphate reductase (ATP), EC 1.17.4.2
   ATP + Reduced thioredoxin → dATP + H2O + Oxidized thioredoxin  (cytoplasm)
   Genes: ERR1022418.contigs.RAST.CDS.49 or ERR1022418.contigs.RAST.CDS.5
   KEGG R02014; MetaNetX MNXR104070

37. ribonucleoside-triphosphate reductase (GTP), EC 1.17.4.2
   GTP + Reduced thioredoxin → dGTP + H2O + Oxidized thioredoxin  (cytoplasm)
   Genes: ERR1022418.contigs.RAST.CDS.49 or ERR1022418.contigs.RAST.CDS.5
   KEGG R02020; MetaNetX MNXR104073

38. Thymidine Kinase (ATP:Thymidine), EC 2.7.1.145, 2.7.1.21
   ATP + Thymidine → ADP + dTMP + H+  (cytoplasm)
   Genes: ERR1022418.contigs.RAST.CDS.2464
   KEGG R01567; MetaNetX MNXR104885

39. DTMP Kinase, EC 2.7.4.12, 2.7.4.13, 2.7.4.9
   ATP + dTMP → ADP + dTDP  (cytoplasm)
   Genes: ERR1022418.contigs.RAST.CDS.261
   Rhea 13520; KEGG R02094; MetaNetX MNXR97804

40. Nucleoside-Diphosphate Kinase (ATP:dTDP), EC 2.7.4.6
   ATP + dTDP ⇌ ADP + dTTP  (cytoplasm)
   Rhea 27685; KEGG R02093; MetaNetX MNXR101937

41. uridylate kinase (UMP), EC 2.7.4.22
   ATP + UMP → ADP + UDP  (cytoplasm)

Genes: ERR1022418.contigs.RAST.CDS.1452, ERR1022418.contigs.RAST.CDS.87, ERR1022418.contigs.RAST.CDS.2295, ERR1022418.contigs.RAST.CDS.2899, ERR1022418.contigs.RAST.CDS.153, ERR1022418.contigs.RAST.CDS.647, ERR1022418.contigs.RAST.CDS.1590, ERR1022418.contigs.RAST.CDS.495, ERR1022418.contigs.RAST.CDS.2182, ERR1022418.contigs.RAST.CDS.2437, ERR1022418.contigs.RAST.CDS.2831, ERR1022418.contigs.RAST.CDS.261, ERR1022418.contigs.RAST.CDS.2464, ERR1022418.contigs.RAST.CDS.2500, ERR1022418.contigs.RAST.CDS.872, ERR1022418.contigs.RAST.CDS.862, ERR1022418.contigs.RAST.CDS.863, ERR1022418.contigs.RAST.CDS.698, ERR1022418.contigs.RAST.CDS.1892, ERR1022418.contigs.RAST.CDS.2190, ERR1022418.contigs.RAST.CDS.2189, ERR1022418.contigs.RAST.CDS.49, ERR1022418.contigs.RAST.CDS.5

Subsystem: Nucleotide interconversion